A KEGG organism pathway
Organism: Bacteroides eggerthii (Prokaryotes > Bacteria > Bacteroidota > Bacteroides)
Genes are placed on KEGG's reference pathway by orthology. The organism may not use every step.

## Reaction sequence 1 (genes listed for only part of it)
1) 5-Phospho-alpha-D-ribose 1-diphosphate + L-Glutamine => 5-Phosphoribosylamine. 5-Phosphoribosylamine + Diphosphate + L-Glutamate <=> L-Glutamine + 5-Phospho-alpha-D-ribose 1-diphosphate + H2O (R01072, EC 2.4.2.14). Catalysed by amidophosphoribosyltransferase: purF_1 (INE88_03132), purF_2 (INE88_04078).
2) 5-Phosphoribosylamine => 5'-Phosphoribosylglycinamide. ATP + 5-Phosphoribosylamine + Glycine <=> ADP + Orthophosphate + 5'-Phosphoribosylglycinamide (R04144, EC 6.3.4.13). Catalysed by phosphoribosylamine---glycine ligase: purD (INE88_01829).
3) 5'-Phosphoribosylglycinamide => 5'-Phosphoribosyl-N-formylglycinamide. 10-Formyltetrahydrofolate + 5'-Phosphoribosylglycinamide <=> Tetrahydrofolate + 5'-Phosphoribosyl-N-formylglycinamide (R04325, EC 2.1.2.2). Catalysed by phosphoribosylglycinamide formyltransferase 1: purN (INE88_01683). Alternatively: Formate + ATP + 5'-Phosphoribosylglycinamide <=> ADP + Orthophosphate + 5'-Phosphoribosyl-N-formylglycinamide (R06974, EC 6.3.1.21). Catalysed by phosphoribosylglycinamide formyltransferase 2: purT (INE88_03969).
4) 5'-Phosphoribosyl-N-formylglycinamide => 2-(Formamido)-N1-(5'-phosphoribosyl)acetamidine. ATP + 5'-Phosphoribosyl-N-formylglycinamide + L-Glutamine + H2O <=> ADP + Orthophosphate + 2-(Formamido)-N1-(5'-phosphoribosyl)acetamidine + L-Glutamate (R04463, EC 6.3.5.3). Catalysed by phosphoribosylformylglycinamidine synthase: purL (INE88_00685).
5) 2-(Formamido)-N1-(5'-phosphoribosyl)acetamidine => Aminoimidazole ribotide. ATP + 2-(Formamido)-N1-(5'-phosphoribosyl)acetamidine <=> ADP + Orthophosphate + Aminoimidazole ribotide (R04208, EC 6.3.3.1). Catalysed by phosphoribosylformylglycinamidine cyclo-ligase: purM (INE88_02755).
6) Aminoimidazole ribotide => 5-Carboxyamino-1-(5-phospho-D-ribosyl)imidazole. Reaction R07404. No gene is listed for this step.
7) 5-Carboxyamino-1-(5-phospho-D-ribosyl)imidazole <=> 1-(5-Phospho-D-ribosyl)-5-amino-4-imidazolecarboxylate (R07405, EC 5.4.99.18). Catalysed by 5-(carboxyamino)imidazole ribonucleotide mutase: purE (INE88_01984).
8) 1-(5-Phospho-D-ribosyl)-5-amino-4-imidazolecarboxylate <=> 1-(5'-Phosphoribosyl)-5-amino-4-(N-succinocarboxamide)-imidazole. ATP + 1-(5-Phospho-D-ribosyl)-5-amino-4-imidazolecarboxylate + L-Aspartate <=> ADP + Orthophosphate + 1-(5'-Phosphoribosyl)-5-amino-4-(N-succinocarboxamide)-imidazole (R04591, EC 6.3.2.6). Catalysed by phosphoribosylaminoimidazole-succinocarboxamide synthase: purC (INE88_02761).
9) 1-(5'-Phosphoribosyl)-5-amino-4-(N-succinocarboxamide)-imidazole <=> 1-(5'-Phosphoribosyl)-5-amino-4-imidazolecarboxamide. 1-(5'-Phosphoribosyl)-5-amino-4-(N-succinocarboxamide)-imidazole <=> Fumarate + 1-(5'-Phosphoribosyl)-5-amino-4-imidazolecarboxamide (R04559, EC 4.3.2.2). Catalysed by adenylosuccinate lyase: purB (INE88_01272).
10) 1-(5'-Phosphoribosyl)-5-amino-4-imidazolecarboxamide => 1-(5'-Phosphoribosyl)-5-formamido-4-imidazolecarboxamide. 10-Formyltetrahydrofolate + 1-(5'-Phosphoribosyl)-5-amino-4-imidazolecarboxamide <=> Tetrahydrofolate + 1-(5'-Phosphoribosyl)-5-formamido-4-imidazolecarboxamide (R04560, EC 2.1.2.3). Catalysed by phosphoribosylaminoimidazolecarboxamide formyltransferase / IMP cyclohydrolase: purH (INE88_02189), INE88_02550.
11) 1-(5'-Phosphoribosyl)-5-formamido-4-imidazolecarboxamide <=> IMP. IMP + H2O <=> 1-(5'-Phosphoribosyl)-5-formamido-4-imidazolecarboxamide (R01127, EC 3.5.4.10). Catalysed by phosphoribosylaminoimidazolecarboxamide formyltransferase / IMP cyclohydrolase: purH, INE88_02550.

## Reaction sequence 2 (genes listed for only part of it)
1) IMP => Xanthosine 5'-phosphate. IMP + NAD+ + H2O <=> Xanthosine 5'-phosphate + NADH + H+ (R01130, EC 1.1.1.205). Catalysed by IMP dehydrogenase: guaB (INE88_01285).
2) Xanthosine 5'-phosphate => GMP. ATP + Xanthosine 5'-phosphate + Ammonia <=> AMP + Diphosphate + GMP (R01230, EC 6.3.5.2). Catalysed by GMP synthase (glutamine-hydrolysing): guaA (INE88_02885). Alternatively: ATP + Xanthosine 5'-phosphate + L-Glutamine + H2O <=> AMP + Diphosphate + GMP + L-Glutamate (R01231, EC 6.3.5.2). Catalysed by GMP synthase (glutamine-hydrolysing): guaA.
3) GMP <=> GDP. ATP + GMP <=> ADP + GDP (R00332, EC 2.7.4.8). Catalysed by guanylate kinase: gmk (INE88_00905).
4) GDP <=> GTP. Reaction R00330. No gene is listed for this step.

## Reaction sequence 3 (genes listed for only part of it)
1) AMP => IMP. Reaction R00181. No gene is listed for this step.
2) IMP => Inosine. IMP + H2O <=> Inosine + Orthophosphate (R01126, EC 3.1.3.5). Catalysed by 5'-nucleotidase: yfkN_1 (INE88_01351); 5'/3'-nucleotidase: surE (INE88_02543).
3) From the substrate of step 1: AMP => Adenosine. AMP + H2O <=> Adenosine + Orthophosphate (R00183, EC 3.1.3.5). Catalysed by 5'-nucleotidase: yfkN_1; 5'/3'-nucleotidase: surE.
4) Adenosine => Inosine. Adenosine + H2O <=> Inosine + Ammonia (R01560, EC 3.5.4.4). Catalysed by purine-nucleoside/S-methyl-5'-thioadenosine phosphorylase / adenosine deaminase: INE88_02765.
5) Inosine <=> Hypoxanthine. Inosine + Orthophosphate <=> Hypoxanthine + alpha-D-Ribose 1-phosphate (R01863, EC 2.4.2.1). Catalysed by purine-nucleoside phosphorylase: punA (INE88_00756); purine-nucleoside/S-methyl-5'-thioadenosine phosphorylase / adenosine deaminase: INE88_02765.
6) Hypoxanthine => Xanthine. Reaction R01768 or R01769. No gene is listed for this step.
7) Xanthine => Urate. Reaction R02103 or R02107. No gene is listed for this step.

## Reaction sequence 4 (genes listed for only part of it)
1) IMP => N6-(1,2-Dicarboxyethyl)-AMP. GTP + IMP + L-Aspartate <=> GDP + Orthophosphate + N6-(1,2-Dicarboxyethyl)-AMP (R01135, EC 6.3.4.4). Catalysed by adenylosuccinate synthase: purA (INE88_00715).
2) N6-(1,2-Dicarboxyethyl)-AMP => AMP. N6-(1,2-Dicarboxyethyl)-AMP <=> Fumarate + AMP (R01083, EC 4.3.2.2). Catalysed by adenylosuccinate lyase: purB.
3) AMP <=> ADP. ATP + AMP <=> 2 ADP (R00127, EC 2.7.4.3). Catalysed by adenylate kinase: adk (INE88_02767).
4) ADP <=> ATP. Reaction R00331. No gene is listed for this step.

## Reaction sequence 5 (genes listed for only part of it)
1) GMP => Guanosine. GMP + H2O <=> Guanosine + Orthophosphate (R01227, EC 3.1.3.5). Catalysed by 5'-nucleotidase: yfkN_1; 5'/3'-nucleotidase: surE.
2) Guanosine <=> Guanine. Guanosine + Orthophosphate <=> Guanine + alpha-D-Ribose 1-phosphate (R02147, EC 2.4.2.1). Catalysed by purine-nucleoside phosphorylase: punA; purine-nucleoside/S-methyl-5'-thioadenosine phosphorylase / adenosine deaminase: INE88_02765.
3) Guanine => Xanthine. Guanine + H2O <=> Xanthine + Ammonia (R01676, EC 3.5.4.3). Catalysed by guanine deaminase: guaD (INE88_00249).
4) Xanthine => Urate. Reaction R02103 or R02107. No gene is listed for this step.

## Further reactions
- D-Ribose 5-phosphate => 5-Phospho-alpha-D-ribose 1-diphosphate. ATP + D-Ribose 5-phosphate <=> AMP + 5-Phospho-alpha-D-ribose 1-diphosphate (R01049, EC 2.7.6.1). Catalysed by ribose-phosphate pyrophosphokinase: prs (INE88_03688).
- 1-(5'-Phosphoribosyl)-5-amino-4-imidazolecarboxamide <=> 5-Amino-4-imidazolecarboxyamide. 1-(5'-Phosphoribosyl)-5-amino-4-imidazolecarboxamide + Diphosphate <=> 5-Amino-4-imidazolecarboxyamide + 5-Phospho-alpha-D-ribose 1-diphosphate (R04378, EC 2.4.2.7). Catalysed by adenine phosphoribosyltransferase: apt (INE88_01737).
- AMP => Adenine. AMP + H2O <=> Adenine + D-Ribose 5-phosphate (R00182, EC 3.2.2.4). Catalysed by AMP nucleosidase: amn (INE88_03838).
- Hypoxanthine => IMP. IMP + Diphosphate <=> Hypoxanthine + 5-Phospho-alpha-D-ribose 1-diphosphate (R01132, EC 2.4.2.8). Catalysed by hypoxanthine phosphoribosyltransferase: hpt (INE88_02768).
- Adenine <=> Deoxyadenosine. Deoxyadenosine + Orthophosphate <=> Adenine + 2-Deoxy-D-ribose 1-phosphate (R02557, EC 2.4.2.1). Catalysed by purine-nucleoside phosphorylase: punA.
- dAMP <=> dADP. ATP + dAMP <=> ADP + dADP (R01547, EC 2.7.4.3). Catalysed by adenylate kinase: adk.
- dAMP <=> Deoxyadenosine. dAMP + H2O <=> Deoxyadenosine + Orthophosphate (R02088, EC 3.1.3.5). Catalysed by 5'-nucleotidase: yfkN_1; 5'/3'-nucleotidase: surE.
- Deoxyinosine <=> Hypoxanthine. Deoxyinosine + Orthophosphate <=> Hypoxanthine + 2-Deoxy-D-ribose 1-phosphate (R02748, EC 2.4.2.1). Catalysed by purine-nucleoside phosphorylase: punA.
- AMP <=> Adenine. AMP + Diphosphate <=> Adenine + 5-Phospho-alpha-D-ribose 1-diphosphate (R00190, EC 2.4.2.7). Catalysed by adenine phosphoribosyltransferase: apt.
- Adenosine <=> Adenine. Adenosine + Orthophosphate <=> Adenine + alpha-D-Ribose 1-phosphate (R01561, EC 2.4.2.1). Catalysed by purine-nucleoside phosphorylase: punA; purine-nucleoside/S-methyl-5'-thioadenosine phosphorylase / adenosine deaminase: INE88_02765.
- Xanthine => Xanthosine 5'-phosphate. Xanthosine 5'-phosphate + Diphosphate <=> Xanthine + 5-Phospho-alpha-D-ribose 1-diphosphate (R02142, EC 2.4.2.22, 2.4.2.8). Catalysed by hypoxanthine phosphoribosyltransferase: hpt; xanthine phosphoribosyltransferase: INE88_03701.
- Xanthosine 5'-phosphate => Xanthosine. Xanthosine 5'-phosphate + H2O <=> Xanthosine + Orthophosphate (R02719, EC 3.1.3.5). Catalysed by 5'-nucleotidase: yfkN_1; 5'/3'-nucleotidase: surE.
- Xanthosine <=> Xanthine. Xanthosine + Orthophosphate <=> Xanthine + alpha-D-Ribose 1-phosphate (R02297, EC 2.4.2.1). Catalysed by purine-nucleoside phosphorylase: punA.
- ADP => P1,P4-Bis(5'-adenosyl)tetraphosphate. ADP + ATP <=> Orthophosphate + P1,P4-Bis(5'-adenosyl)tetraphosphate (R00126, EC 2.7.7.53). Catalysed by ATP adenylyltransferase: INE88_03147.
- ADP => dADP. dADP + Thioredoxin disulfide + H2O <=> Thioredoxin + ADP (R02017, EC 1.17.4.1). Catalysed by ribonucleoside-diphosphate reductase alpha chain: INE88_01141.
- ATP => dATP. ATP + Formate <=> dATP + CO2 + H2O (R11634, EC 1.1.98.6). Catalysed by ribonucleoside-triphosphate reductase (formate): nrdD (INE88_04142).
- Guanine => GMP. GMP + Diphosphate <=> Guanine + 5-Phospho-alpha-D-ribose 1-diphosphate (R01229, EC 2.4.2.22, 2.4.2.8). Catalysed by hypoxanthine phosphoribosyltransferase: hpt; xanthine phosphoribosyltransferase: INE88_03701.
- GDP => dGDP. dGDP + Thioredoxin disulfide + H2O <=> GDP + Thioredoxin (R02019, EC 1.17.4.1). Catalysed by ribonucleoside-diphosphate reductase alpha chain: INE88_01141.
- dGTP => dGMP. dGTP + H2O <=> dGMP + Diphosphate (R01855, EC 3.6.1.-). Catalysed by XTP/dITP diphosphohydrolase: INE88_01753.
- dGMP <=> Deoxyguanosine. dGMP + H2O <=> Deoxyguanosine + Orthophosphate (R01968, EC 3.1.3.5). Catalysed by 5'-nucleotidase: yfkN_1; 5'/3'-nucleotidase: surE.
- dGMP <=> dGDP. ATP + dGMP <=> ADP + dGDP (R02090, EC 2.7.4.8). Catalysed by guanylate kinase: gmk.
- N6-Succino-2-amino-2'-deoxyadenylate => dZMP. N6-Succino-2-amino-2'-deoxyadenylate <=> dZMP + Fumarate (R12851, EC 4.3.2.2). Catalysed by adenylosuccinate lyase: purB.
- dZMP => dZDP. dZMP + ATP <=> dZDP + ADP (R12852, EC 2.7.4.8). Catalysed by guanylate kinase: gmk.
- Deoxyguanosine <=> Guanine. Deoxyguanosine + Orthophosphate <=> Guanine + 2-Deoxy-D-ribose 1-phosphate (R01969, EC 2.4.2.1). Catalysed by purine-nucleoside phosphorylase: punA.
- dGTP => Deoxyguanosine. dGTP + H2O <=> Deoxyguanosine + Triphosphate (R01856, EC 3.1.5.1). Catalysed by dGTPase: dgt (INE88_01604).
- GTP => Guanosine 3'-diphosphate 5'-triphosphate. ATP + GTP <=> AMP + Guanosine 3'-diphosphate 5'-triphosphate (R00429, EC 2.7.6.5). Catalysed by GTP diphosphokinase / guanosine-3',5'-bis(diphosphate) 3'-diphosphatase: spoT (INE88_02536), relA (INE88_03971).
- Guanosine 3',5'-bis(diphosphate) <=> GDP. Guanosine 3',5'-bis(diphosphate) + H2O <=> GDP + Diphosphate (R00336, EC 3.1.7.2). Catalysed by GTP diphosphokinase / guanosine-3',5'-bis(diphosphate) 3'-diphosphatase: spoT, relA.
- GTP => dGTP. GTP + Formate <=> dGTP + CO2 + H2O (R11633, EC 1.1.98.6). Catalysed by ribonucleoside-triphosphate reductase (formate): nrdD.
- ITP => IMP. ITP + H2O <=> IMP + Diphosphate (R00720, EC 3.6.1.66). Catalysed by XTP/dITP diphosphohydrolase: INE88_01753.
- alpha-D-Ribose 1-phosphate <=> D-Ribose 5-phosphate (R01057, EC 5.4.2.2). Catalysed by phosphoglucomutase: pgcA (INE88_03292).
- XTP => Xanthosine 5'-phosphate. XTP + H2O <=> Xanthosine 5'-phosphate + Diphosphate (R02720, EC 3.6.1.66). Catalysed by XTP/dITP diphosphohydrolase: INE88_01753.
- dITP => 2'-Deoxyinosine 5'-phosphate. dITP + H2O <=> 2'-Deoxyinosine 5'-phosphate + Diphosphate (R03531, EC 3.6.1.66). Catalysed by XTP/dITP diphosphohydrolase: INE88_01753.
- 2',3'-Cyclic AMP => 3'-AMP. 2',3'-Cyclic AMP + H2O <=> 3'-AMP (R03537, EC 3.1.4.16). Catalysed by 2',3'-cyclic-nucleotide 2'-phosphodiesterase / 3'-nucleotidase: yfkN_2 (INE88_03347).
- 3'-AMP => Adenosine. 3'-AMP + H2O <=> Adenosine + Orthophosphate (R01562, EC 3.1.3.6). Catalysed by 2',3'-cyclic-nucleotide 2'-phosphodiesterase / 3'-nucleotidase: yfkN_2; 5'/3'-nucleotidase: surE.
- 2',3'-Cyclic GMP => Guanosine 3'-phosphate. 2',3'-Cyclic GMP + H2O <=> Guanosine 3'-phosphate (R05135, EC 3.1.4.16). Catalysed by 2',3'-cyclic-nucleotide 2'-phosphodiesterase / 3'-nucleotidase: yfkN_2.
- Guanosine 3'-phosphate => Guanosine. Guanosine 3'-phosphate + H2O <=> Guanosine + Orthophosphate (R02148, EC 3.1.3.6). Catalysed by 2',3'-cyclic-nucleotide 2'-phosphodiesterase / 3'-nucleotidase: yfkN_2; 5'/3'-nucleotidase: surE.
- Sulfate => Adenylyl sulfate. ATP + Sulfate <=> Diphosphate + Adenylyl sulfate (R00529, EC 2.7.7.4). Catalysed by sulfate adenylyltransferase subunit 1: cysNC (INE88_00252); sulfate adenylyltransferase subunit 2: cysD (INE88_00253).
- Adenylyl sulfate => 3'-Phosphoadenylyl sulfate. ATP + Adenylyl sulfate <=> ADP + 3'-Phosphoadenylyl sulfate (R00509, EC 2.7.1.25). Catalysed by adenylylsulfate kinase: INE88_00254.
- Adenylyl sulfate => P1,P4-Bis(5'-adenosyl)tetraphosphate. Adenylyl sulfate + ATP <=> Sulfate + P1,P4-Bis(5'-adenosyl)tetraphosphate (R01618, EC 2.7.7.53). Catalysed by ATP adenylyltransferase: INE88_03147.

Name of this pathway: Purine metabolism - Bacteroides eggerthii
KEGG pathway beg00230
Class: Metabolism > Nucleotide metabolism

## Modules complete in this genome
- PRPP biosynthesis, ribose-5P => PRPP (M00005)
